Lipopolysaccharide biosynthesis - Pseudoalteromonas carrageenovora
KEGG pathway pcar00540
Organism: Pseudoalteromonas carrageenovora (Prokaryotes > Bacteria > other Gammaproteobacteria > Pseudoalteromonas)
The steps and any description are KEGG's general ones. This genome's genes are matched to them by orthology.
Class: Metabolism > Glycan biosynthesis and metabolism

[KDO2-lipid A biosynthesis, Raetz pathway, LpxL-LpxM type (module M00060, partly present)]
1) UDP-N-acetyl-alpha-D-glucosamine => UDP-3-O-(3-hydroxytetradecanoyl)-N-acetylglucosamine. (3R)-3-Hydroxytetradecanoyl-[acyl-carrier protein] + UDP-N-acetyl-alpha-D-glucosamine <=> Acyl-carrier protein + UDP-3-O-(3-hydroxytetradecanoyl)-N-acetylglucosamine (R04567, EC 2.3.1.129). Catalysed by UDP-N-acetylglucosamine acyltransferase: PC2016_2144.
2) UDP-3-O-(3-hydroxytetradecanoyl)-N-acetylglucosamine => UDP-3-O-(3-hydroxytetradecanoyl)-D-glucosamine. UDP-3-O-(3-hydroxytetradecanoyl)-N-acetylglucosamine + H2O <=> UDP-3-O-(3-hydroxytetradecanoyl)-D-glucosamine + Acetate (R04587, EC 3.5.1.108). Catalysed by UDP-3-O-[3-hydroxymyristoyl] N-acetylglucosamine deacetylase: PC2016_0590.
3) UDP-3-O-(3-hydroxytetradecanoyl)-D-glucosamine => UDP-2,3-bis(3-hydroxytetradecanoyl)glucosamine. UDP-3-O-(3-hydroxytetradecanoyl)-D-glucosamine + (3R)-3-Hydroxytetradecanoyl-[acyl-carrier protein] <=> UDP-2,3-bis(3-hydroxytetradecanoyl)glucosamine + Acyl-carrier protein (R04550, EC 2.3.1.191). Catalysed by UDP-3-O-[3-hydroxymyristoyl] glucosamine N-acyltransferase: PC2016_2146.
4) UDP-2,3-bis(3-hydroxytetradecanoyl)glucosamine => Lipid X. UDP-2,3-bis(3-hydroxytetradecanoyl)glucosamine + H2O <=> UMP + Lipid X (R04549, EC 3.6.1.54). Catalysed by UDP-2,3-diacylglucosamine hydrolase: PC2016_2191.
5) UDP-2,3-bis(3-hydroxytetradecanoyl)glucosamine + Lipid X => Lipid A disaccharide. UDP-2,3-bis(3-hydroxytetradecanoyl)glucosamine + Lipid X <=> UDP + Lipid A disaccharide (R04606, EC 2.4.1.182). Catalysed by lipid-A-disaccharide synthase: PC2016_2137.
6) Lipid A disaccharide => 2,3,2'3'-Tetrakis(3-hydroxytetradecanoyl)-D-glucosaminyl-1,6-beta-D-glucosamine 1,4'-bisphosphate. ATP + Lipid A disaccharide <=> ADP + 2,3,2'3'-Tetrakis(3-hydroxytetradecanoyl)-D-glucosaminyl-1,6-beta-D-glucosamine 1,4'-bisphosphate (R04657, EC 2.7.1.130). Catalysed by tetraacyldisaccharide 4'-kinase: PC2016_1732.
7) 2,3,2'3'-Tetrakis(3-hydroxytetradecanoyl)-D-glucosaminyl-1,6-beta-D-glucosamine 1,4'-bisphosphate => 3-Deoxy-D-manno-octulosonyl-lipid IV(A). 2,3,2'3'-Tetrakis(3-hydroxytetradecanoyl)-D-glucosaminyl-1,6-beta-D-glucosamine 1,4'-bisphosphate + CMP-3-deoxy-D-manno-octulosonate <=> 3-Deoxy-D-manno-octulosonyl-lipid IV(A) + CMP (R04658, EC 2.4.99.12). Catalysed by 3-deoxy-D-manno-octulosonic-acid transferase: PC2016_2512.
8) 3-Deoxy-D-manno-octulosonyl-lipid IV(A) => KDO2-lipid IVA. 3-Deoxy-D-manno-octulosonyl-lipid IV(A) + CMP-3-deoxy-D-manno-octulosonate <=> KDO2-lipid IVA + CMP (R05074, EC 2.4.99.13). Catalysed by 3-deoxy-D-manno-octulosonic-acid transferase: PC2016_2512.
9) KDO2-lipid IVA => Lauroyl-KDO2-lipid IV(A). Dodecanoyl-[acyl-carrier protein] + KDO2-lipid IVA <=> Lauroyl-KDO2-lipid IV(A) + Acyl-carrier protein (R05146, EC 2.3.1.241). Catalysed by Kdo2-lipid IVA lauroyltransferase/acyltransferase: PC2016_2715.
10) Lauroyl-KDO2-lipid IV(A) => KDO2-lipid A. Reaction R05075. No gene is listed for this step.

[Further reactions]
1-Dephospho-KDO2-lipid A => 1-PEtN-KDO2-lipid A. Phosphatidylethanolamine + 1-Dephospho-KDO2-lipid A <=> Diacylglycerol + 1-PEtN-KDO2-lipid A (R12202, EC 2.7.8.43). Catalysed by lipid A ethanolaminephosphotransferase: PC2016_0288.
Lipid IVB => Deacyl-lipid IVB. Lipid IVB + H2O <=> Deacyl-lipid IVB + (R)-3-Hydroxymyristic acid (R12198, EC 3.1.1.-). Catalysed by lipid A 3-O-deacylase: PC2016_0663, PC2016_1152.
2,3,2'3'-Tetrakis(3-hydroxytetradecanoyl)-D-glucosaminyl-1,6-beta-D-glucosamine 1,4'-bisphosphate => Deacyl-lipid IVA. 2,3,2'3'-Tetrakis(3-hydroxytetradecanoyl)-D-glucosaminyl-1,6-beta-D-glucosamine 1,4'-bisphosphate + H2O <=> Deacyl-lipid IVA + (R)-3-Hydroxymyristic acid (R12199, EC 3.1.1.-). Catalysed by lipid A 3-O-deacylase: PC2016_0663, PC2016_1152.
3-Deoxy-D-manno-octulosonyl-lipid IV(A) => 4-O-Phospho-alpha-Kdo-(2->6)-lipid IVA. 3-Deoxy-D-manno-octulosonyl-lipid IV(A) + ATP <=> 4-O-Phospho-alpha-Kdo-(2->6)-lipid IVA + ADP (R09767, EC 2.7.1.166). Catalysed by 3-deoxy-D-manno-octulosonic acid kinase: PC2016_2506.
KDO2-lipid A => KDO2-lipid A 1-(2-aminoethyl diphosphate). Phosphatidylethanolamine + KDO2-lipid A <=> Diacylglycerol + KDO2-lipid A 1-(2-aminoethyl diphosphate) (R11555, EC 2.7.8.43). Catalysed by lipid A ethanolaminephosphotransferase: PC2016_0288.
KDO2-lipid A 1-(2-aminoethyl diphosphate) => KDO2-lipid A 1,4'-bis(2-aminoethyl diphosphate). Phosphatidylethanolamine + KDO2-lipid A 1-(2-aminoethyl diphosphate) <=> Diacylglycerol + KDO2-lipid A 1,4'-bis(2-aminoethyl diphosphate) (R11557, EC 2.7.8.43). Catalysed by lipid A ethanolaminephosphotransferase: PC2016_0288.
Octadecanoyl-[acyl-carrier protein] + H. pylori KDO2-lipid IVA <=> Stearoyl-KDO2-lipid IVA + Acyl-carrier protein (R12193, EC 2.3.1.-). Catalysed by Kdo2-lipid IVA lauroyltransferase/acyltransferase: PC2016_2715.
3-Deoxy-D-manno-octulosonyl-lipid IV(A) + CMP-3-deoxy-D-manno-octulosonate <=> Di[3-deoxy-D-manno-octulosonyl]-lipid IV(A) + CMP (R06285, EC 2.4.99.13). Catalysed by 3-deoxy-D-manno-octulosonic-acid transferase: PC2016_2512.
